Protein modification > cysteine disulfide formation > endoplasmic reticulum > protein disulfide isomerase (PDI-M)
Lotus japonicus, MapMan bin assignment (MapMan store resource 543)

Identifier: 18.12.1.2
Parent bin: Protein modification > cysteine disulfide formation > endoplasmic reticulum

Genes assigned to this bin (1):
- lotjagi1g1v0068300
